Clusters of the STRING functional association network
Organism: Aquifex aeolicus VF5

Protein of unknown function DUF2173, and SCP2 sterol-binding domain: aq_087, aq_088, aq_090, aq_091, hth
Mixed, incl. Peptidoglycan biosynthesis protein MurJ, and Prokaryotic transglycosylase, active site: mviB, aq_1791, ntrC2, aq_1793, aq_1794, aq_1795, aq_1796
Phosphate ion transport, and Histidine kinase domain: pstB, aq_1166, aq_1873, pstS, pstC, pstA, aq_2020, tldD, hksP4, hksP2, phoB, hksP3, phoU
Phosphate ion transport: pstB, pstS, pstC, pstA, phoU
Histidine kinase domain, and DNA-binding transcription activator activity: aq_1873, hksP4, hksP2, phoB, hksP3
Mixed, incl. Prokaryotic N-terminal methylation site, and Type II/IV secretion system protein: aq_1191, pilC2, aq_1286, gspD, ppdD1, fimZ, ppdD2, ppdD3, aq_1436, aq_1439, aq_1473, gspE, dus, pilD, radC, aq_1618, tapB, aq_2059, aq_2060, aq_2144, aq_291, gspG, aq_585, pilT, pilC1
Mixed, incl. Type II protein secretion system complex, and Type II/IV secretion system protein: aq_1191, pilC2, aq_1286, gspD, aq_1473, gspE, pilD, radC, aq_1618, tapB, aq_2059, aq_2060, aq_2144, aq_291, gspG, aq_585, pilT, pilC1
Mixed, incl. Type II protein secretion system complex, and Type II/IV secretion system protein: pilC2, aq_1286, gspD, aq_1473, gspE, pilD, tapB, aq_2144, gspG, aq_585, pilT, pilC1
Mixed, incl. Type II/IV secretion system protein, and GspD/PilQ family: pilD, tapB, aq_2144, aq_585, pilT, pilC1
Type II protein secretion system complex, and GspF/PilC family: pilC2, aq_1286, gspD, aq_1473, gspE, gspG
Mixed, incl. MPN domain, and Subunit ChlI of Mg-chelatase: aq_1191, radC, aq_1618, aq_2059, aq_2060, aq_291
Prokaryotic N-terminal methylation site: ppdD1, ppdD2, ppdD3, aq_1436, aq_1439
Mixed, incl. Prefoldin, and Chromosome segregation: aq_420, aspC3, metG-2, aq_423, xcpC, aq_752, aq_754, aq_755, aq_756, aq_757, aq_758, aq_759, genX
Mixed, incl. Prefoldin: aq_752, aq_754, aq_755, aq_756, aq_759
Mixed, incl. Chromosome segregation, and tRNA-binding domain: aq_420, aspC3, metG-2, aq_423, xcpC, genX
Mixed, incl. Ion channel, and MEMO1 family: aq_1336, gph, aq_1343, aq_1444, ctrA2, aq_1446, aq_1447, mutT, rpoS, aq_1453, aq_1827a, aq_1829, aq_1861, kch, aq_302, aq_303, aq_598, aq_890
Mixed, incl. MEMO1 family, and Haloacid dehalogenase-like hydrolase: aq_1336, gph, aq_1343, aq_1444, ctrA2, aq_1446, aq_1447, mutT, rpoS, aq_1453, aq_1861, aq_890
Mixed, incl. NUDIX domain, and P-type ATPase, subfamily IB: ctrA2, aq_1446, aq_1447, mutT, rpoS, aq_1453
Mixed, incl. MEMO1 family, and HAD hydrolase, subfamily IA: aq_1336, gph, aq_1343, aq_1444, aq_1861, aq_890
Mixed, incl. Ion channel, and MgtC family: aq_1827a, aq_1829, kch, aq_302, aq_303, aq_598
Mixed, incl. Peptidase M23, and Negative regulation of RNA metabolic process: cutA, furR2, aq_1420, aq_1743, aq_1853, aq_1869, pmbA, aq_1964, aq_1965, aq_1966, ssf, aq_2107, acuC2, aq_2113, nlpD1
Mixed, incl. Peptidase M23, and Protein deacylation: aq_1420, aq_1743, ssf, aq_2107, acuC2, aq_2113, nlpD1
Mixed, incl. YjbQ-like superfamily, and Peptidase M50: cutA, aq_1853, aq_1964, aq_1965, aq_1966
Mixed, incl. Dolichyl-phosphate-mannose-protein mannosyltransferase, and Conserved hypothetical protein CHP00255: col, aq_1017, aq_1018, aq_1085, aq_1088, hylA, abcT5, aq_1219, aq_1220, aq_1236, aq_1695a, aq_1706, lgtF, aq_1899a, aq_1899b, dmt, aprV, iclR, aq_765, aq_766, aq_768, aq_770, aq_771, tly, mltG
Mixed, incl. Dolichyl-phosphate-mannose-protein mannosyltransferase, and Conserved hypothetical protein CHP00255: aq_1219, aq_1220, aq_1236, aq_1695a, aq_1706, aq_1899a, aq_1899b, dmt, iclR, aq_765, aq_766, aq_768, aq_770, aq_771, tly, mltG
Response to iron ion, and Glycosyltransferase 2-like: aq_1219, aq_1220, aq_1236, aq_1695a, aq_1706, dmt
Mixed, incl. Conserved hypothetical protein CHP00255, and RNA ligase activity: iclR, aq_765, aq_766, aq_768, aq_770, aq_771, tly, mltG
Protein export: secY, secG, yajC, secF, ffh, yidC, secA, ftsY, lepB, secD
Mixed, incl. Type 1 protein exporter, and Immunoglobulin-like fold: aq_1085, aq_1088, hylA, abcT5, aprV
Mixed, incl. Infection with Mycobacterium tuberculosis, and ABC transporter-like, ATP-binding domain: oppA, aq_1502, aq_1503, trk1, omt, aq_1508, oppC, aq_1510, aq_1515, aq_1516, aq_1525, aq_1527, aq_1528, aq_1530, abcT10, aq_1533, aq_1534, aq_1549, cycB2, aq_1558, mglA1, aq_1562, abcT13, aq_1569, aq_1570, aq_1571, nfo, aq_1631, aq_1632, aq_1640, cap, glnE, aq_1912, rfaG, aq_2118, hlyC, abcT11, hemN, abcT12, abcT9, aq_240, aq_276, aq_277, aq_278, acrR3, mutY1, aq_345, aq_355, aq_478, oppB, aq_492, aq_493, aq_494, aq_495, mutY3, aq_572, cycB1, aq_979, aq_983
Mixed, incl. ABC transporter-like, ATP-binding domain, and Infection with Mycobacterium tuberculosis: oppA, aq_1502, aq_1503, trk1, omt, aq_1508, oppC, aq_1510, aq_1515, aq_1516, aq_1525, aq_1527, aq_1528, aq_1530, abcT10, aq_1533, aq_1534, aq_1549, cycB2, aq_1558, mglA1, aq_1562, abcT13, aq_1569, aq_1570, aq_1571, aq_1640, cap, aq_1912, rfaG, aq_2118, hlyC, abcT11, hemN, abcT12, abcT9, aq_240, aq_345, aq_355, aq_478, oppB, aq_493, aq_494, aq_572, cycB1, aq_979, aq_983
Mixed, incl. Quorum sensing, and ABC transporters: oppA, aq_1502, aq_1503, trk1, omt, aq_1508, oppC, aq_1510, aq_1516, aq_1525, aq_1527, aq_1528, aq_1530, abcT10, aq_1533, aq_1534, aq_1912, aq_2118, hlyC, abcT11, hemN, abcT12, abcT9, aq_240, aq_355, aq_478, oppB, aq_493, aq_494
Mixed, incl. ABC transporters, and Potassium ion transport: aq_1502, aq_1503, trk1, omt, aq_1508, aq_1510, aq_1516, aq_1525, aq_1527, aq_1528, aq_1530, abcT10, aq_1533, aq_1534, aq_1912, abcT12, aq_240, aq_355, aq_493, aq_494
Mixed, incl. Suppression of apoptosis, and Permease MlaE: aq_1516, aq_1525, aq_1527, aq_1528, aq_1530, abcT10, aq_1533, aq_1534, abcT12, aq_355, aq_493, aq_494
Permease MlaE, and Mce/MlaD: aq_1530, abcT10, aq_1533, abcT12, aq_355
Protein transport by the Sec complex, and Protein insertion into membrane: secY, secG, yajC, yidC, secA
Mixed, incl. Methyltransferase (Class A): aq_1516, aq_1525, aq_1527, aq_1528, aq_1534
Potassium ion transport, and Bacterial transcriptional regulator: aq_1502, aq_1503, trk1, omt, aq_1510
Amide transport, and MetI-like superfamily: oppA, oppC, abcT11, abcT9, oppB
Mixed, incl. Glycosyltransferase subfamily 4-like, N-terminal domain, and OsmC/Ohr family: aq_1515, aq_1549, cycB2, aq_1558, mglA1, aq_1562, abcT13, aq_1569, aq_1570, aq_1571, aq_1640, cap, rfaG, aq_345, aq_572, cycB1, aq_979, aq_983
